ecModel_batch (Yeast-Species-GEMs, ec_Tetrapisispora_phaffii_GEM): Starch and sucrose metabolism
Organism: Tetrapisispora phaffii
36 reactions and 36 genes.

1. alpha-glucosidase, EC 3.2.1.10, 3.2.1.20
   H2O + maltose → 2 D-glucose  (cytoplasm)
   Genes: MAL32 or IMA1 or MAL12 or IMA3 or IMA4

2. hexokinase (D-glucose:ATP) (arm)
   ATP + D-glucose → pmet_r_0534  (cytoplasm)
   Genes: YLR446W or GLK1 or HXK1 or HXK2

3. hexokinase (D-glucose:ATP) (No1)
   4.9781e-06 prot_I2GZA4 + pmet_r_0534 → ADP + D-glucose 6-phosphate + H+  (cytoplasm)
   Genes: YLR446W

4. phosphoglucomutase, EC 5.4.2.2
   D-glucose 6-phosphate → D-glucose 1-phosphate  (cytoplasm)
   Genes: PGM2 or PGM1

5. phosphoglucomutase (reversible), EC 5.4.2.2
   D-glucose 1-phosphate → D-glucose 6-phosphate  (cytoplasm)
   Genes: PGM2 or PGM1

6. alpha,alpha-trehalose-phosphate synthase (UDP-forming) (arm)
   D-glucose 6-phosphate + UDP-D-glucose → pmet_r_0195  (cytoplasm)
   Genes: (TPS1 and TPS2 and TSL1) or (TPS1 and TPS2 and TPS3)

7. alpha,alpha-trehalose-phosphate synthase (UDP-forming) (No1)
   pmet_r_0195 + 1.7637e-06 prot_I2H1C3 + 1.7637e-06 prot_I2H651 + 1.7637e-06 prot_I2H692 → alpha,alpha-trehalose 6-phosphate + H+ + UDP  (cytoplasm)
   Genes: TPS1 and TPS2 and TSL1

8. trehalose-phosphatase (arm)
   alpha,alpha-trehalose 6-phosphate + H2O → pmet_r_1051  (cytoplasm)
   Genes: (TPS1 and TPS2 and TSL1) or (TPS1 and TPS2 and TPS3)

9. trehalose-phosphatase (No1)
   1.7637e-06 prot_I2H1C3 + 1.7637e-06 prot_I2H651 + 1.7637e-06 prot_I2H692 + pmet_r_1051 → phosphate + trehalose  (cytoplasm)
   Genes: TPS1 and TPS2 and TSL1

10. alpha,alpha-trehalase, EC 3.2.1.28
   H2O + trehalose → 2 D-glucose  (cytoplasm)
   Genes: NTH1

11. trehalose-phosphatase (No2)
   1.7637e-06 prot_I2H651 + 1.7637e-06 prot_I2H692 + pmet_r_1051 → phosphate + trehalose  (cytoplasm)
   Genes: TPS1 and TPS2

12. alpha,alpha-trehalose-phosphate synthase (UDP-forming) (No2)
   pmet_r_0195 + 1.7637e-06 prot_I2H651 + 1.7637e-06 prot_I2H692 → alpha,alpha-trehalose 6-phosphate + H+ + UDP  (cytoplasm)
   Genes: TPS1 and TPS2

13. glucose-6-phosphate isomerase (No1)
   D-glucose 6-phosphate + 2.7778e-07 prot_I2H8E4 → D-fructose 6-phosphate  (cytoplasm)
   Genes: PGI1

14. glucose-6-phosphate isomerase (reversible) (No1)
   D-fructose 6-phosphate + 4.2735e-07 prot_I2H8E4 → D-glucose 6-phosphate  (cytoplasm)
   Genes: PGI1

15. UTP-glucose-1-phosphate uridylyltransferase (No1)
   D-glucose 1-phosphate + H+ + UTP + 6.9444e-06 prot_I2H722 → diphosphate + UDP-D-glucose  (cytoplasm)
   Genes: UGP1

16. glycogen (starch) synthase, EC 2.4.1.11, 2.4.1.186
   H2O + UDP-D-glucose → glycogen + H+ + UDP  (cytoplasm)
   Genes: (GSY1 and GLG1) or (GLG1 and GSY2)

17. glucan 1,4-alpha-glucosidase, EC 2.4.1.25, 3.2.1.33
   glycogen + H2O → D-glucose  (cytoplasm)
   Genes: GDB1

18. glycogen phosphorylase (No1)
   glycogen + phosphate + 5.5006e-06 prot_I2H9C4 → D-glucose 1-phosphate  (cytoplasm)
   Genes: GPH1

19. 1,3-beta-glucan synthase (arm)
   UDP-D-glucose → pmet_r_0005  (cytoplasm)
   Genes: GSC2 or FKS3 or (FKS1 and ELO2)

20. 1,3-beta-glucan synthase (No1)
   pmet_r_0005 [cytoplasm] + 2.0129e-05 prot_I2H295 [cytoplasm] → (1->3)-beta-D-glucan [cell envelope] + H+ [cytoplasm] + UDP [cytoplasm]
   Genes: GSC2

21. 1,3-beta-glucan synthase (No2)
   pmet_r_0005 [cytoplasm] + 2.0129e-05 prot_I2H9R8 [cytoplasm] → (1->3)-beta-D-glucan [cell envelope] + H+ [cytoplasm] + UDP [cytoplasm]
   Genes: ELO2

22. UTP-glucose-1-phosphate uridylyltransferase (reversible) (No1)
   diphosphate + UDP-D-glucose + 4.3745e-05 prot_I2H722 → D-glucose 1-phosphate + H+ + UTP  (cytoplasm)
   Genes: UGP1

23. hexokinase (D-glucose:ATP) (No2)
   4.9781e-06 prot_I2H3X2 + pmet_r_0534 → ADP + D-glucose 6-phosphate + H+  (cytoplasm)

24. exo-1,3-beta-glucan glucohydrase, EC 3.2.1.58, 3.2.1.6
   (1->3)-beta-D-glucan + H2O → D-glucose  (extracellular)
   Genes: EXG2 or BGL2 or EXG1 or DSE4 or SPR1

25. glucan 1,4-alpha-glucosidase, vacuole, EC 3.2.1.3
   glycogen + H2O → D-glucose  (vacuole)
   Genes: SGA1

26. alpha,alpha-trehalase (arm)
   H2O + trehalose → pmet_r_0193  (vacuole)
   Genes: ATH1 or NTH2

27. alpha,alpha-trehalase (No1)
   pmet_r_0193 [vacuole] + 1.6633e-06 prot_I2H8Q5 [cytoplasm] → 2 D-glucose [vacuole]
   Genes: ATH1

28. alpha,alpha-trehalase (No2)
   pmet_r_0193 [vacuole] + 1.6633e-06 prot_I2H6M3 [cytoplasm] → 2 D-glucose [vacuole]
   Genes: NTH2

29. hexokinase (D-fructose:ATP) (arm)
   ATP + D-fructose → pmet_r_0533  (cytoplasm)
   Genes: YLR446W or HXK1 or HXK2

30. hexokinase (D-fructose:ATP) (No1)
   pmet_r_0533 + 4.9781e-06 prot_I2GZA4 → ADP + D-fructose 6-phosphate + H+  (cytoplasm)
   Genes: YLR446W

31. hexokinase (D-fructose:ATP) (No2)
   pmet_r_0533 + 4.9781e-06 prot_I2H3X2 → ADP + D-fructose 6-phosphate + H+  (cytoplasm)
   Genes: HXK2

32. hexokinase (D-mannose:ATP) (arm)
   ATP + D-mannose → pmet_r_0535  (cytoplasm)
   Genes: YLR446W or HXK1 or HXK2

33. hexokinase (D-mannose:ATP) (No1)
   4.9781e-06 prot_I2GZA4 + pmet_r_0535 → ADP + D-mannose 6-phosphate + H+  (cytoplasm)
   Genes: YLR446W

34. hexokinase (D-mannose:ATP) (No2)
   4.9781e-06 prot_I2H3X2 + pmet_r_0535 → ADP + D-mannose 6-phosphate + H+  (cytoplasm)
   Genes: HXK2

35. phosphopentomutase, EC 5.4.2.2, 5.4.2.7
   alpha-D-ribose 1-phosphate(2-) → ribose-5-phosphate  (cytoplasm)
   Genes: PGM1 or PGM2 or PRM15

36. phosphopentomutase (reversible), EC 5.4.2.2, 5.4.2.7
   ribose-5-phosphate → alpha-D-ribose 1-phosphate(2-)  (cytoplasm)
   Genes: PGM1 or PGM2 or PRM15

Genes: NTH1, MAL32, IMA1, MAL12, IMA3, IMA4, EXG2, BGL2, EXG1, DSE4, SPR1, GDB1, SGA1, GSY1, GLG1, GSY2, PGM2, PGM1, PRM15, GSC2, FKS3, FKS1, ELO2, ATH1, NTH2, TPS1, TPS2, TSL1, TPS3, PGI1, GPH1, YLR446W, HXK1, HXK2, GLK1, UGP1